Base excision repair - Kwoniella europaea
KEGG pathway ker03410
Organism: Kwoniella europaea (Eukaryotes > Fungi > Basidiomycetes > Tremellomycetes)
Projected from a reference pathway through KEGG orthologs, so not all of it need apply to this organism.
Class: Genetic Information Processing > Replication and repair

[Genes]
* V865_008240 (91107041): (RefSeq) uncharacterized protein [K03660; EC 3.2.2.-, 4.2.99.18]
* V865_006661 (91105462): (RefSeq) uncharacterized protein [K10773; EC 3.2.2.-, 4.2.99.18]
* V865_006817 (91105618): (RefSeq) uncharacterized protein [K10773; EC 3.2.2.-, 4.2.99.18]
* V865_006469 (91105270): (RefSeq) uracil-DNA glycosylase [K03648; EC 3.2.2.27]
* V865_000841 (91099645): (RefSeq) A/G-specific adenine glycosylase [K03575; EC 3.2.2.31]
* V865_001010 (91099814): (RefSeq) uncharacterized protein [K10801; EC 3.2.2.-]
* V865_004911 (91103712): (RefSeq) uncharacterized protein [K20813; EC 3.2.2.29]
* V865_004214 (91103016): (RefSeq) uncharacterized protein [K10771; EC 3.1.11.2]
* V865_006863 (91105664): (RefSeq) uncharacterized protein [K10771; EC 3.1.11.2]
* V865_005403 (91104204): (RefSeq) polynucleotide kinase 3'-phosphatase [K08073; EC 3.1.3.32, 2.7.1.78]
* V865_002938 (91101742): (RefSeq) uncharacterized protein [K10862; EC 3.1.4.-]
* V865_004358 (91103159): (RefSeq) uncharacterized protein [K02330; EC 2.7.7.7, 4.2.99.-]
* V865_001849 (91100653): (RefSeq) uncharacterized protein [K03512; EC 2.7.7.7, 4.2.99.-]
* V865_007433 (91106234): (RefSeq) uncharacterized protein [K10863; EC 3.6.1.70, 3.6.1.71, 3.6.1.72]
* V865_008584 (91107385): (RefSeq) uncharacterized protein [K02332; EC 2.7.7.7]
* V865_007113 (91105914): (RefSeq) uncharacterized protein [K02327; EC 2.7.7.7]
* V865_008543 (91107344): (RefSeq) uncharacterized protein [K02328]
* V865_003432 (91102236): (RefSeq) uncharacterized protein [K03504]
* V865_006775 (91105576): (RefSeq) uncharacterized protein [K03505]
* V865_007165 (91105966): (RefSeq) DNA polymerase epsilon catalytic subunit A [K02324; EC 2.7.7.7]
* V865_004579 (91103380): (RefSeq) DNA polymerase epsilon subunit B [K02325; EC 2.7.7.7]
* V865_007761 (91106562): (RefSeq) uncharacterized protein [K02326; EC 2.7.7.7]
* V865_002019 (91100823): (RefSeq) uncharacterized protein [K03506; EC 2.7.7.7]
* V865_005229 (91104030): (RefSeq) proliferating cell nuclear antigen (pcna) [K04802]
* V865_007170 (91105971): (RefSeq) uncharacterized protein [K10754]
* V865_000336 (91099140): (RefSeq) uncharacterized protein [K10755]
* V865_003676 (91102479): (RefSeq) uncharacterized protein [K10755]
* V865_003252 (91102056): (RefSeq) uncharacterized protein [K10756]
* V865_008080 (91106881): (RefSeq) uncharacterized protein [K10756]
* V865_006010 (91104811): (RefSeq) flap endonuclease 1 [K04799; EC 3.1.-.-]
* V865_001715 (91100519): (RefSeq) uncharacterized protein [K10747; EC 6.5.1.1, 6.5.1.6, 6.5.1.7]
* V865_007237 (91106038): (RefSeq) formamidopyrimidine-DNA glycosylase [K10563; EC 3.2.2.23, 4.2.99.18]
* V865_001188 (91099992): (RefSeq) uncharacterized protein [K01247; EC 3.2.2.21]
